Pyridoxal 5'-phosphate salvage in Nocardiopsis dassonvillei subsp. dassonvillei DSM 43111

Class: Cofactor metabolism. Proteins placed by automatic annotation (unreviewed entries).

Sub-pathway: pyridoxal 5'-phosphate from pyridoxine 5'-phosphate
Step 1 of 1: pyridoxal 5'-phosphate synthase (EC 1.4.3.5). Genes: pdxH (Ndas_4168, D7AV13)
  pyridoxine 5'-phosphate + O2 = pyridoxal 5'-phosphate + H2O2 [RHEA:15149]
  pyridoxamine 5'-phosphate + O2 + H2O = pyridoxal 5'-phosphate + H2O2 + NH4(+) [RHEA:15817]
